EMBL GEMs Bauldia litoralis ATCC 35022: Valine, leucine, and isoleucine metabolism
Organism: Bauldia litoralis ATCC 35022
16 reactions and 19 genes.
The model file names no subsystems; reactions are grouped by the subsystem or pathway that their identifiers have in BiGG, VMH, KEGG or MetaCyc, so a group may be only a fragment of its pathway.

1. Acetolactate synthase, EC 2.2.1.6
   H+ + 2 Pyruvate => (S)-2-Acetolactate + CO2  (cytosol)
   Genes: WP_090875273.1 or (WP_090877398.1 and WP_090877400.1)

2. Ketol-acid reductoisomerase (2,3-dihydroxy-3-methylbutanoate), EC 1.1.1.86
   (R)-2,3-Dihydroxy-3-methylbutanoate + Nicotinamide adenine dinucleotide phosphate <=> (S)-2-Acetolactate + H+ + Nicotinamide adenine dinucleotide phosphate - reduced  (cytosol)
   Genes: WP_090877410.1

3. Dihydroxy-acid dehydratase (2,3-dihydroxy-3-methylbutanoate), EC 4.2.1.9
   (R)-2,3-Dihydroxy-3-methylbutanoate => 3-Methyl-2-oxobutanoate + H2O  (cytosol)
   Genes: WP_090874204.1 or WP_090874347.1 or WP_090874603.1 or WP_090877017.1 or WP_090880231.1

4. 2-isopropylmalate synthase, EC 2.3.3.13
   3-Methyl-2-oxobutanoate + Acetyl-CoA + H2O => 3-Carboxy-3-hydroxy-4-methylpentanoate + Coenzyme A + H+  (cytosol)
   Genes: WP_090877421.1 or WP_090877901.1

5. 2-isopropylmalate hydratase, EC 4.2.1.33
   2-Isopropylmaleate + H2O <=> 3-Carboxy-3-hydroxy-4-methylpentanoate  (cytosol)
   Genes: WP_090874926.1 or (WP_090874570.1 and WP_090874926.1)

6. Valine transaminase, EC 2.6.1.6
   2-Oxoglutarate + L-Valine <=> 3-Methyl-2-oxobutanoate + L-Glutamate  (cytosol)
   Genes: WP_090878682.1 or WP_090878871.1

7. Isoleucine transaminase, EC 2.6.1.42
   2-Oxoglutarate + L-Isoleucine <=> (S)-3-Methyl-2-oxopentanoate + L-Glutamate  (cytosol)
   Genes: WP_090878682.1 or WP_090878871.1

8. Leucine transaminase, EC 2.6.1.67
   2-Oxoglutarate + L-Leucine <=> 4-Methyl-2-oxopentanoate + L-Glutamate  (cytosol)
   Genes: WP_090878871.1

9. Leucine transaminase (irreversible), EC 2.6.1.67
   4-Methyl-2-oxopentanoate + L-Glutamate => 2-Oxoglutarate + L-Leucine  (cytosol)
   Genes: WP_090878682.1 or WP_090878871.1

10. 3-isopropylmalate dehydrogenase, EC 1.1.1.85
   3-Carboxy-2-hydroxy-4-methylpentanoate + Nicotinamide adenine dinucleotide => 3-Carboxy-4-methyl-2-oxopentanoate + H+ + Nicotinamide adenine dinucleotide - reduced  (cytosol)
   Genes: WP_090874505.1 or WP_090878901.1

11. 2-Oxo-4-methyl-3-carboxypentanoate decarboxylation, EC 1.1.1.85
   3-Carboxy-4-methyl-2-oxopentanoate + H+ => 4-Methyl-2-oxopentanoate + CO2  (cytosol)
   Genes: WP_090878901.1 (can also be spontaneous)

12. 3-isopropylmalate dehydratase, EC 4.2.1.33
   3-Carboxy-2-hydroxy-4-methylpentanoate <=> 2-Isopropylmaleate + H2O  (cytosol)
   Genes: WP_090874926.1 or (WP_090874570.1 and WP_090874926.1)

13. L-threonine deaminase, EC 4.3.1.19
   L-Threonine => 2-Oxobutanoate + Ammonium  (cytosol)
   Genes: WP_090875658.1 or WP_090877588.1

14. 2-aceto-2-hydroxybutanoate synthase, EC 2.2.1.6
   2-Oxobutanoate + H+ + Pyruvate => (S)-2-Aceto-2-hydroxybutanoate + CO2  (cytosol)
   Genes: WP_090877398.1 and WP_090877400.1

15. Ketol-acid reductoisomerase (2-Acetolactate), EC 1.1.1.86
   (S)-2-Aceto-2-hydroxybutanoate + H+ + Nicotinamide adenine dinucleotide phosphate - reduced <=> (R)-2,3-Dihydroxy-3-methylpentanoate + Nicotinamide adenine dinucleotide phosphate  (cytosol)
   Genes: WP_090877410.1

16. Dihydroxy-acid dehydratase (2,3-dihydroxy-3-methylpentanoate), EC 4.2.1.9
   (R)-2,3-Dihydroxy-3-methylpentanoate => (S)-3-Methyl-2-oxopentanoate + H2O  (cytosol)
   Genes: WP_090874204.1 or WP_090874347.1 or WP_090874603.1 or WP_090877017.1 or WP_090880231.1